Peptidoglycan recycling in Metallibacterium scheffleri

Class: Cell wall biogenesis. Proteins placed by automatic annotation (unreviewed entries).

Member: anhydro-N-acetylmuramic acid kinase (EC 2.7.1.170). Genes: anmK (B1806_06140, A0A4S3KPM2)
  1,6-anhydro-N-acetyl-beta-muramate + ATP + H2O = N-acetyl-D-muramate 6-phosphate + ADP + H(+) [RHEA:24952]
Member: UDP-N-acetylmuramate L-alanyl-gamma-D-glutamyl-meso-2,6-diaminoheptanedioate ligase (EC 6.3.2.45). Genes: mpl (B1806_07150, A0A4S3KNX3)
  UDP-N-acetyl-alpha-D-muramate + L-alanyl-gamma-D-glutamyl-meso-2,6-diaminopimelate + ATP = UDP-N-acetyl-alpha-D-muramoyl-L-alanyl-gamma-D-glutamyl-meso-2,6-diaminopimelate + ADP + phosphate + H(+) [RHEA:29563]
